Lipoic acid metabolism - Mucisphaera calidilacus
KEGG pathway mcad00785
Organism: Mucisphaera calidilacus (Prokaryotes > Bacteria > Planctomycetota > Mucisphaera)
Derived from the reference map by orthology, which does not show that the pathway is active here.
Class: Metabolism > Metabolism of cofactors and vitamins

## Pyruvate oxidation, pyruvate => acetyl-CoA (module M00307, complete in this genome)
Step 1: Pyruvate + Thiamin diphosphate => 2-(alpha-Hydroxyethyl)thiamine diphosphate. Pyruvate + Thiamin diphosphate <=> 2-(alpha-Hydroxyethyl)thiamine diphosphate + CO2 (R00014, EC 1.2.4.1). Catalysed by pyruvate dehydrogenase E1 component subunit alpha: acoA (Pan265_27650); pyruvate dehydrogenase E1 component subunit beta: bfmBAB (Pan265_27670).
Step 2: 2-(alpha-Hydroxyethyl)thiamine diphosphate + Enzyme N6-(lipoyl)lysine <=> [Dihydrolipoyllysine-residue acetyltransferase] S-acetyldihydrolipoyllysine + Thiamin diphosphate (R03270, EC 1.2.4.1). Catalysed by pyruvate dehydrogenase E1 component subunit alpha: acoA; pyruvate dehydrogenase E1 component subunit beta: bfmBAB.
Step 3: [Dihydrolipoyllysine-residue acetyltransferase] S-acetyldihydrolipoyllysine => Acetyl-CoA + Enzyme N6-(dihydrolipoyl)lysine. Acetyl-CoA + Enzyme N6-(dihydrolipoyl)lysine <=> CoA + [Dihydrolipoyllysine-residue acetyltransferase] S-acetyldihydrolipoyllysine (R02569, EC 2.3.1.12). Catalysed by pyruvate dehydrogenase E2 component (dihydrolipoyllysine-residue acetyltransferase): pdhC (Pan265_27680).
Alternative to steps 1-3: Pyruvate => Acetyl-CoA. Pyruvate + CoA + NAD+ <=> Acetyl-CoA + CO2 + NADH + H+ (R00209, EC 1.2.1.104). Catalysed by pyruvate dehydrogenase E1 component subunit alpha: acoA; pyruvate dehydrogenase E1 component subunit beta: bfmBAB; dihydrolipoyl dehydrogenase: lpd_1 (Pan265_00970), lpd_2 (Pan265_18550); pyruvate dehydrogenase E2 component (dihydrolipoyllysine-residue acetyltransferase): pdhC. Alternatively: 2 Reduced ferredoxin + Acetyl-CoA + CO2 + 2 H+ <=> 2 Oxidized ferredoxin + Pyruvate + CoA (R01196, EC 1.2.7.1). Catalysed by pyruvate-ferredoxin/flavodoxin oxidoreductase: nifJ (Pan265_09300). Alternatively: Pyruvate + CoA + Oxidized flavodoxin <=> Acetyl-CoA + CO2 + Reduced flavodoxin (R10866, EC 1.2.8.1). Catalysed by pyruvate-ferredoxin/flavodoxin oxidoreductase: nifJ.
Step 4: Enzyme N6-(dihydrolipoyl)lysine <=> Enzyme N6-(lipoyl)lysine. Enzyme N6-(dihydrolipoyl)lysine + NAD+ <=> Enzyme N6-(lipoyl)lysine + NADH + H+ (R07618, EC 1.8.1.4). Catalysed by dihydrolipoyl dehydrogenase: lpd_1, lpd_2.

## Lipoic acid biosynthesis, plants and bacteria, octanoyl-ACP => dihydrolipoyl-E2/H (module M00881, complete in this genome)
Step 1: Octanoyl-[acp] => [Lipoyl-carrier protein E2]-N6-octanoyl-L-lysine. Octanoyl-[acp] + Lipoyl-carrier protein E2 <=> [Lipoyl-carrier protein E2]-N6-octanoyl-L-lysine + Acyl-carrier protein (R12427, EC 2.3.1.181). Catalysed by lipoyl(octanoyl) transferase: lipB (Pan265_05000).
Step 2: [Lipoyl-carrier protein E2]-N6-octanoyl-L-lysine => Enzyme N6-(dihydrolipoyl)lysine. [Lipoyl-carrier protein E2]-N6-octanoyl-L-lysine + [Fe-S] cluster scaffold protein carrying a [4Fe-4S]2+ cluster + 2 S-Adenosyl-L-methionine + 2 Reduced [2Fe-2S] ferredoxin + 8 H+ <=> Enzyme N6-(dihydrolipoyl)lysine + [Fe-S] cluster scaffold protein + 2 Hydrogen sulfide + 4 Fe2+ + 2 L-Methionine + 2 5'-Deoxyadenosine + 2 Oxidized [2Fe-2S] ferredoxin (R12423, EC 2.8.1.8). Catalysed by lipoyl synthase: lipA (Pan265_20040).
Step 3: From the substrate of step 1: Octanoyl-[acp] => [Glycine cleavage system H]-N6-octanoyl-L-lysine. Octanoyl-[acp] + Glycine cleavage system H <=> [Glycine cleavage system H]-N6-octanoyl-L-lysine + Acyl-carrier protein (R12428, EC 2.3.1.181). Catalysed by lipoyl(octanoyl) transferase: lipB.
Step 4: [Glycine cleavage system H]-N6-octanoyl-L-lysine => Dihydrolipoylprotein. [Glycine cleavage system H]-N6-octanoyl-L-lysine + [Fe-S] cluster scaffold protein carrying a [4Fe-4S]2+ cluster + 2 S-Adenosyl-L-methionine + 2 Reduced [2Fe-2S] ferredoxin + 8 H+ <=> Dihydrolipoylprotein + [Fe-S] cluster scaffold protein + 2 Hydrogen sulfide + 4 Fe2+ + 2 L-Methionine + 2 5'-Deoxyadenosine + 2 Oxidized [2Fe-2S] ferredoxin (R12424, EC 2.8.1.8). Catalysed by lipoyl synthase: lipA.

## Glycine cleavage system (module M00621, complete in this genome)
Step 1: Glycine + Lipoylprotein <=> [Protein]-S8-aminomethyldihydrolipoyllysine + CO2 (R03425, EC 1.4.4.2). Catalysed by glycine cleavage system P protein (glycine dehydrogenase): gcvP (Pan265_27170).
Step 2: [Protein]-S8-aminomethyldihydrolipoyllysine + Tetrahydrofolate <=> Dihydrolipoylprotein + 5,10-Methylenetetrahydrofolate + Ammonia (R04125, EC 2.1.2.10). Catalysed by glycine cleavage system T protein (aminomethyltransferase): gcvT_1 (Pan265_08360).
Step 3: Dihydrolipoylprotein <=> Lipoylprotein. Dihydrolipoylprotein + NAD+ <=> Lipoylprotein + NADH + H+ (R03815, EC 1.8.1.4). Catalysed by dihydrolipoyl dehydrogenase: lpd_1, lpd_2.
Step 4: From the substrate of step 2: Glycine + Tetrahydrofolate => Ammonia + 5,10-Methylenetetrahydrofolate. Glycine + Tetrahydrofolate + NAD+ <=> 5,10-Methylenetetrahydrofolate + Ammonia + CO2 + NADH + H+ (R01221, EC 1.4.1.27). Catalysed by glycine cleavage system P protein (glycine dehydrogenase): gcvP; dihydrolipoyl dehydrogenase: lpd_1, lpd_2; glycine cleavage system T protein (aminomethyltransferase): gcvT_1; glycine cleavage system H protein: gcvH (Pan265_21790).

## Further reactions
2-Oxoglutarate + Thiamin diphosphate => 3-Carboxy-1-hydroxypropyl-ThPP. 2-Oxoglutarate + Thiamin diphosphate <=> 3-Carboxy-1-hydroxypropyl-ThPP + CO2 (R00621, EC 1.2.4.2). Catalysed by 2-oxoglutarate dehydrogenase E1 component: sucA (Pan265_00950).
3-Carboxy-1-hydroxypropyl-ThPP + Enzyme N6-(lipoyl)lysine <=> [Dihydrolipoyllysine-residue succinyltransferase] S-succinyldihydrolipoyllysine + Thiamin diphosphate (R03316, EC 1.2.4.2). Catalysed by 2-oxoglutarate dehydrogenase E1 component: sucA.
[Dihydrolipoyllysine-residue succinyltransferase] S-glutaryldihydrolipoyllysine => Enzyme N6-(dihydrolipoyl)lysine + Glutaryl-CoA. Glutaryl-CoA + Enzyme N6-(dihydrolipoyl)lysine <=> CoA + [Dihydrolipoyllysine-residue succinyltransferase] S-glutaryldihydrolipoyllysine (R02571, EC 2.3.1.61). Catalysed by 2-oxoglutarate dehydrogenase E2 component (dihydrolipoamide succinyltransferase): sucB (Pan265_00960).
[Dihydrolipoyllysine-residue succinyltransferase] S-succinyldihydrolipoyllysine => Succinyl-CoA + Enzyme N6-(dihydrolipoyl)lysine. Succinyl-CoA + Enzyme N6-(dihydrolipoyl)lysine <=> CoA + [Dihydrolipoyllysine-residue succinyltransferase] S-succinyldihydrolipoyllysine (R02570, EC 2.3.1.61). Catalysed by 2-oxoglutarate dehydrogenase E2 component (dihydrolipoamide succinyltransferase): sucB.

## Modules complete in this genome
Glycine cleavage system (M00621)
Pyruvate oxidation, pyruvate => acetyl-CoA (M00307)
Lipoic acid biosynthesis, plants and bacteria, octanoyl-ACP => dihydrolipoyl-E2/H (M00881)
